Pathway: Porphyrin metabolism - Acidovorax radicis
KEGG pathway arad00860
Organism: Acidovorax radicis (Prokaryotes > Bacteria > Betaproteobacteria > Acidovorax)
The steps and any description are KEGG's general ones. This genome's genes are matched to them by orthology.
Class: Metabolism > Metabolism of cofactors and vitamins

Cobalamin biosynthesis, cobyrinate a,c-diamide => cobalamin (module M00122, complete in this genome):
(1) Cob(II)yrinate a,c diamide => Adenosyl cobyrinate a,c diamide. 2 ATP + 2 Cob(II)yrinate a,c diamide + [Reduced NADPH---hemoprotein reductase] <=> 2 Triphosphate + 2 Adenosyl cobyrinate a,c diamide + [Oxidized NADPH---hemoprotein reductase] (R12184, EC 2.5.1.17). Catalysed by cob(I)alamin adenosyltransferase: KI609_00545; cob(I)alamin adenosyltransferase: cobO (KI609_14870).
(2) Adenosyl cobyrinate a,c diamide => Adenosyl cobyrinate hexaamide. Adenosyl cobyrinate a,c diamide + 4 L-Glutamine + 4 ATP + 4 H2O <=> Adenosyl cobyrinate hexaamide + 4 L-Glutamate + 4 Orthophosphate + 4 ADP (R05225, EC 6.3.5.10). Catalysed by adenosylcobyric acid synthase: KI609_14840.
(3) Adenosyl cobyrinate hexaamide => Adenosyl cobinamide. ATP + Adenosyl cobyrinate hexaamide + (R)-1-Aminopropan-2-ol <=> ADP + Orthophosphate + Adenosyl cobinamide (R07302, EC 6.3.1.10). Catalysed by adenosylcobinamide-phosphate synthase: KI609_06395, cobD (KI609_14860).
(4) Adenosyl cobinamide => Adenosyl cobinamide phosphate. Adenosyl cobinamide + ATP <=> Adenosyl cobinamide phosphate + ADP (R05221, EC 2.7.1.156). Catalysed by adenosylcobinamide kinase / adenosylcobinamide-phosphate guanylyltransferase: KI609_14905. Alternatively: Adenosyl cobinamide + GTP <=> Adenosyl cobinamide phosphate + GDP (R06558, EC 2.7.1.156). Catalysed by adenosylcobinamide kinase / adenosylcobinamide-phosphate guanylyltransferase: KI609_14905.
  Alternative to steps 3-4: Adenosyl cobyrinate hexaamide => Adenosyl cobinamide phosphate. Adenosyl cobyrinate hexaamide + D-1-Aminopropan-2-ol O-phosphate + ATP <=> Adenosyl cobinamide phosphate + ADP + Orthophosphate (R06529, EC 6.3.1.10). Catalysed by adenosylcobinamide-phosphate synthase: KI609_06395, cobD.
(5) Adenosyl cobinamide phosphate => Adenosine-GDP-cobinamide. Adenosyl cobinamide phosphate + GTP <=> Adenosine-GDP-cobinamide + Diphosphate (R05222, EC 2.7.7.62). Catalysed by adenosylcobinamide kinase / adenosylcobinamide-phosphate guanylyltransferase: KI609_14905.
(6) New starting compound: Dimethylbenzimidazole => N1-(5-Phospho-alpha-D-ribosyl)-5,6-dimethylbenzimidazole. Nicotinate D-ribonucleotide + Dimethylbenzimidazole <=> Nicotinate + N1-(5-Phospho-alpha-D-ribosyl)-5,6-dimethylbenzimidazole + H+ (R04148, EC 2.4.2.21). Catalysed by nicotinate-nucleotide--dimethylbenzimidazole phosphoribosyltransferase: cobT (KI609_14830).
(7) N1-(5-Phospho-alpha-D-ribosyl)-5,6-dimethylbenzimidazole => alpha-Ribazole. N1-(5-Phospho-alpha-D-ribosyl)-5,6-dimethylbenzimidazole + H2O <=> alpha-Ribazole + Orthophosphate (R04594, EC 3.1.3.73). Catalysed by alpha-ribazole phosphatase: KI609_04020.
(8) Adenosine-GDP-cobinamide + alpha-Ribazole => Cobamide coenzyme. Cobamide coenzyme + GMP <=> Adenosine-GDP-cobinamide + alpha-Ribazole (R05223, EC 2.7.8.26). Catalysed by adenosylcobinamide-GDP ribazoletransferase: cobS (KI609_04025).

Heme biosynthesis, plants and bacteria, glutamate => heme (module M00121, partly present):
(1) L-Glutamate => L-Glutamyl-tRNA(Glu). tRNA(Glu) + L-Glutamate + ATP <=> L-Glutamyl-tRNA(Glu) + Diphosphate + AMP (R05578, EC 6.1.1.17). Catalysed by glutamyl-tRNA synthetase: KI609_10395.
(2) L-Glutamyl-tRNA(Glu) => (S)-4-Amino-5-oxopentanoate. L-Glutamyl-tRNA(Glu) + NADPH + H+ <=> (S)-4-Amino-5-oxopentanoate + tRNA(Glu) + NADP+ (R04109, EC 1.2.1.70). Catalysed by glutamyl-tRNA reductase: hemA (KI609_18230).
(3) (S)-4-Amino-5-oxopentanoate => 5-Aminolevulinate. 5-Aminolevulinate <=> (S)-4-Amino-5-oxopentanoate (R02272, EC 5.4.3.8). Catalysed by glutamate-1-semialdehyde 2,1-aminomutase: hemL (KI609_04560).
(4) 5-Aminolevulinate => Porphobilinogen. 2 5-Aminolevulinate <=> Porphobilinogen + 2 H2O (R00036, EC 4.2.1.24). Catalysed by porphobilinogen synthase: hemB (KI609_01690).
(5) Porphobilinogen => Hydroxymethylbilane. 4 Porphobilinogen + H2O <=> Hydroxymethylbilane + 4 Ammonia (R00084, EC 2.5.1.61). Catalysed by hydroxymethylbilane synthase: hemC (KI609_17030).
(6) Hydroxymethylbilane => Uroporphyrinogen III. Reaction R03165. No gene is listed for this step.
(7) Uroporphyrinogen III => Coproporphyrinogen III. Uroporphyrinogen III <=> Coproporphyrinogen III + 4 CO2 (R03197, EC 4.1.1.37). Catalysed by uroporphyrinogen decarboxylase: hemE (KI609_20215).
(8) Coproporphyrinogen III => Protoporphyrinogen IX. Coproporphyrinogen III + Oxygen <=> Protoporphyrinogen IX + 2 CO2 + 2 H2O (R03220, EC 1.3.3.3). Catalysed by coproporphyrinogen III oxidase: hemF (KI609_11475). Alternatively: Coproporphyrinogen III + 2 S-Adenosyl-L-methionine <=> Protoporphyrinogen IX + 2 CO2 + 2 L-Methionine + 2 5'-Deoxyadenosine (R06895, EC 1.3.98.3). Catalysed by oxygen-independent coproporphyrinogen III oxidase: hemN (KI609_14950).
(9) Protoporphyrinogen IX => Protoporphyrin. Protoporphyrinogen IX + 3 Acceptor <=> Protoporphyrin + 3 Reduced acceptor (R12605, EC 1.3.99.-). Catalysed by protoporphyrinogen IX oxidase: KI609_01695.
(10) Protoporphyrin => Heme. Protoporphyrin + Fe2+ <=> Heme + 2 H+ (R00310, EC 4.98.1.1). Catalysed by protoporphyrin/coproporphyrin ferrochelatase: hemH (KI609_15365).

Siroheme biosynthesis, glutamyl-tRNA => siroheme (module M00846, partly present):
(1) L-Glutamyl-tRNA(Glu) => (S)-4-Amino-5-oxopentanoate. Reaction R04109 (hemA), as in step 2 of module M00121.
(2) (S)-4-Amino-5-oxopentanoate => 5-Aminolevulinate. Reaction R02272 (hemL), as in step 3 of module M00121.
(3) 5-Aminolevulinate => Porphobilinogen. Reaction R00036 (hemB), as in step 4 of module M00121.
(4) Porphobilinogen => Hydroxymethylbilane. Reaction R00084 (hemC), as in step 5 of module M00121.
(5) Hydroxymethylbilane => Uroporphyrinogen III. Reaction R03165. No gene is listed for this step.
(6) Uroporphyrinogen III => Precorrin 2. 2 S-Adenosyl-L-methionine + Uroporphyrinogen III <=> 2 S-Adenosyl-L-homocysteine + Precorrin 2 (R03194, EC 2.1.1.107). Catalysed by uroporphyrin-III C-methyltransferase / precorrin-2 dehydrogenase / sirohydrochlorin ferrochelatase: cobA (KI609_13860); uroporphyrin-III C-methyltransferase: cobA (KI609_16345); uroporphyrin-III C-methyltransferase: KI609_17040.
(7) Precorrin 2 => Sirohydrochlorin. Precorrin 2 + NAD+ <=> Sirohydrochlorin + NADH + H+ (R03947, EC 1.3.1.76). Catalysed by uroporphyrin-III C-methyltransferase / precorrin-2 dehydrogenase / sirohydrochlorin ferrochelatase: cobA.
(8) Sirohydrochlorin => Siroheme. Siroheme + 2 H+ <=> Fe2+ + Sirohydrochlorin (R02864, EC 4.99.1.4). Catalysed by uroporphyrin-III C-methyltransferase / precorrin-2 dehydrogenase / sirohydrochlorin ferrochelatase: cobA.

Further reactions:
  Sirohydrochlorin => Cobalt-sirohydrochlorin. Sirohydrochlorin + Cobalt ion <=> Cobalt-sirohydrochlorin + 2 H+ (R05807, EC 4.99.1.3). Catalysed by sirohydrochlorin cobaltochelatase: KI609_12160.
  Cobyrinate => Cob(II)yrinate a,c diamide. Cobyrinate + 2 L-Glutamine + 2 ATP + 2 H2O <=> Cob(II)yrinate a,c diamide + 2 L-Glutamate + 2 ADP + 2 Orthophosphate (R05815, EC 6.3.5.11). Catalysed by cobyrinic acid a,c-diamide synthase: KI609_14910.
  Hydrogenobyrinate => Hydrogenobyrinate a,c diamide. Hydrogenobyrinate + 2 L-Glutamine + 2 ATP + 2 H2O <=> Hydrogenobyrinate a,c diamide + 2 Orthophosphate + 2 L-Glutamate + 2 ADP (R05224, EC 6.3.5.9). Catalysed by cobyrinic acid a,c-diamide synthase: KI609_14910.
  Hydrogenobyrinate a,c diamide => Cob(II)yrinate a,c diamide. Hydrogenobyrinate a,c diamide + Cobalt ion + ATP + H2O <=> Cob(II)yrinate a,c diamide + Orthophosphate + ADP + H+ (R05227, EC 6.6.1.2). Catalysed by cobaltochelatase CobN: cobN (KI609_09490), cobN (KI609_14875).
  Coproporphyrin III => Fe-coproporphyrin III. Fe-coproporphyrin III + 2 H+ <=> Coproporphyrin III + Fe2+ (R11329, EC 4.99.1.9). Catalysed by protoporphyrin/coproporphyrin ferrochelatase: hemH.
  Siroheme => 12,18-Didecarboxysiroheme. Siroheme <=> 12,18-Didecarboxysiroheme + 2 CO2 (R12000, EC 4.1.1.111). Catalysed by siroheme decarboxylase: KI609_13885, KI609_13890, KI609_13895.
  Cob(I)yrinate a,c diamide => Adenosyl cobyrinate a,c diamide. Cob(I)yrinate a,c diamide + ATP <=> Adenosyl cobyrinate a,c diamide + Triphosphate (R05220, EC 2.5.1.17). Catalysed by cob(I)alamin adenosyltransferase: KI609_00545; cob(I)alamin adenosyltransferase: cobO.
  Uroporphyrinogen I => Coproporphyrinogen I. Uroporphyrinogen I <=> Coproporphyrinogen I + 4 CO2 (R04972, EC 4.1.1.37). Catalysed by uroporphyrinogen decarboxylase: hemE.
  Fe2+ => Fe3+. Oxygen + 4 Fe2+ + 4 H+ <=> 4 Fe3+ + 2 H2O (R00078, EC 1.16.3.1). Catalysed by bacterioferritin: KI609_05260, bfr (KI609_08265).
  Heme => Heme O. Heme + H2O + trans,trans-Farnesyl diphosphate <=> Heme O + Diphosphate (R07411, EC 2.5.1.141). Catalysed by heme o synthase: KI609_05140.
  Heme O => Heme A. Heme O + H2O + 2 Acceptor <=> Heme A + 2 Reduced acceptor (R07412, EC 1.17.99.9). Catalysed by heme a synthase: KI609_05135.
  Dihydro-heme d1 => Heme d1. Dihydro-heme d1 + Acceptor <=> Heme d1 + Reduced acceptor (R12698). Catalysed by dihydro-heme d1 dehydrogenase: KI609_13905.
  Cob(I)alamin => Cobamide coenzyme. ATP + Cob(I)alamin <=> Triphosphate + Cobamide coenzyme (R01492, EC 2.5.1.17). Catalysed by cob(I)alamin adenosyltransferase: KI609_00545; cob(I)alamin adenosyltransferase: cobO.
  Cobinamide => Adenosyl cobinamide. ATP + Cobinamide <=> Triphosphate + Adenosyl cobinamide (R07268, EC 2.5.1.17). Catalysed by cob(I)alamin adenosyltransferase: KI609_00545; cob(I)alamin adenosyltransferase: cobO.

Modules complete in this genome:
  Cobalamin biosynthesis, cobyrinate a,c-diamide => cobalamin (M00122)
